One subsystem of Aeromonas_bestiarum_S9_bc9__testmultiplegenomes_RAST_fbamodel_SEED_model (TheMEMOLab/SalmonMicrobialGenomeAtlas_SMGA), a genome-scale metabolic model of Aeromonas bestiarum: 14 reactions and 9 genes.
The model file names no subsystems; reactions are grouped by the subsystem or pathway that their identifiers have in BiGG, VMH, KEGG or MetaCyc, so a group may be only a fragment of its pathway.

- (S)-3-Hydroxyhexadecanoyl-CoA <-> H2O + (2E)-Hexadecenoyl-CoA in the cytosol_0. (S)-3-Hydroxyhexadecanoyl-CoA hydro-lyase (EC 4.2.1.17, 4.2.1.74), encoded by (Aeromonas_bestiarum_S9_bc9__testmultiplegenomes.RAST.CDS.1562 or Aeromonas_bestiarum_S9_bc9__testmultiplegenomes.RAST.CDS.1465 or Aeromonas_bestiarum_S9_bc9__testmultiplegenomes.RAST.CDS.4333 or Aeromonas_bestiarum_S9_bc9__testmultiplegenomes.RAST.CDS.3736) or Aeromonas_bestiarum_S9_bc9__testmultiplegenomes.RAST.CDS.1546.
- NAD + (S)-Hydroxyhexanoyl-CoA <-> NADH + H+ + 3-Oxohexanoyl-CoA in the cytosol_0. (S)-Hydroxyhexanoyl-CoA:NAD+ oxidoreductase (EC 1.1.1.211, 1.1.1.35), encoded by Aeromonas_bestiarum_S9_bc9__testmultiplegenomes.RAST.CDS.3736 or Aeromonas_bestiarum_S9_bc9__testmultiplegenomes.RAST.CDS.1465.
- Acetyl-CoA + Butyryl-CoA <-> CoA + 3-Oxohexanoyl-CoA in the cytosol_0. butanoyl CoA acetyl CoA C butanoyltransferase (EC 2.3.1.16, 2.3.1.9), encoded by (Aeromonas_bestiarum_S9_bc9__testmultiplegenomes.RAST.CDS.3735 or Aeromonas_bestiarum_S9_bc9__testmultiplegenomes.RAST.CDS.1466 or Aeromonas_bestiarum_S9_bc9__testmultiplegenomes.RAST.CDS.1478) or Aeromonas_bestiarum_S9_bc9__testmultiplegenomes.RAST.CDS.1478.
- (S)-Hydroxyhexanoyl-CoA <-> H2O + (2E)-Hexenoyl-CoA in the cytosol_0. (S)-Hydroxyhexanoyl-CoA hydro-lyase (EC 4.2.1.-, 4.2.1.17, 4.2.1.74), encoded by Aeromonas_bestiarum_S9_bc9__testmultiplegenomes.RAST.CDS.1546 or (Aeromonas_bestiarum_S9_bc9__testmultiplegenomes.RAST.CDS.4333 or Aeromonas_bestiarum_S9_bc9__testmultiplegenomes.RAST.CDS.3736 or Aeromonas_bestiarum_S9_bc9__testmultiplegenomes.RAST.CDS.1465 or Aeromonas_bestiarum_S9_bc9__testmultiplegenomes.RAST.CDS.1562).
- Acetyl-CoA + Hexanoyl-CoA <-> CoA + 3-Oxooctanoyl-CoA in the cytosol_0. Hexanoyl-CoA:acetyl-CoA C-acyltransferase (EC 2.3.1.16), encoded by Aeromonas_bestiarum_S9_bc9__testmultiplegenomes.RAST.CDS.1466 or Aeromonas_bestiarum_S9_bc9__testmultiplegenomes.RAST.CDS.1478 or Aeromonas_bestiarum_S9_bc9__testmultiplegenomes.RAST.CDS.3735.
- (S)-Hydroxydecanoyl-CoA <-> H2O + (2E)-Decenoyl-CoA in the cytosol_0. (S)-Hydroxydecanoyl-CoA hydro-lyase (EC 4.2.1.17, 4.2.1.74), encoded by (Aeromonas_bestiarum_S9_bc9__testmultiplegenomes.RAST.CDS.1465 or Aeromonas_bestiarum_S9_bc9__testmultiplegenomes.RAST.CDS.3736 or Aeromonas_bestiarum_S9_bc9__testmultiplegenomes.RAST.CDS.4333 or Aeromonas_bestiarum_S9_bc9__testmultiplegenomes.RAST.CDS.1562) or Aeromonas_bestiarum_S9_bc9__testmultiplegenomes.RAST.CDS.1546.
- (S)-3-Hydroxydodecanoyl-CoA <-> H2O + (2E)-Dodecenoyl-CoA in the cytosol_0. (S)-3-Hydroxydodecanoyl-CoA hydro-lyase (EC 4.2.1.17, 4.2.1.74), encoded by (Aeromonas_bestiarum_S9_bc9__testmultiplegenomes.RAST.CDS.1465 or Aeromonas_bestiarum_S9_bc9__testmultiplegenomes.RAST.CDS.3736 or Aeromonas_bestiarum_S9_bc9__testmultiplegenomes.RAST.CDS.4333 or Aeromonas_bestiarum_S9_bc9__testmultiplegenomes.RAST.CDS.1562) or Aeromonas_bestiarum_S9_bc9__testmultiplegenomes.RAST.CDS.1546.
- Acetyl-CoA + Octanoyl-CoA <-> CoA + 3-Oxodecanoyl-CoA in the cytosol_0. Octanoyl-CoA:acetyl-CoA C-acyltransferase (EC 2.3.1.16), encoded by (Aeromonas_bestiarum_S9_bc9__testmultiplegenomes.RAST.CDS.3735 or Aeromonas_bestiarum_S9_bc9__testmultiplegenomes.RAST.CDS.1478 or Aeromonas_bestiarum_S9_bc9__testmultiplegenomes.RAST.CDS.1466) or (Aeromonas_bestiarum_S9_bc9__testmultiplegenomes.RAST.CDS.1466 or Aeromonas_bestiarum_S9_bc9__testmultiplegenomes.RAST.CDS.1478 or Aeromonas_bestiarum_S9_bc9__testmultiplegenomes.RAST.CDS.3735).
- Acetyl-CoA + Myristoyl-CoA <-> CoA + 3-Oxopalmitoyl-CoA in the cytosol_0. myristoyl-CoA:acetylCoA C-myristoyltransferase (EC 2.3.1.155, 2.3.1.16), encoded by Aeromonas_bestiarum_S9_bc9__testmultiplegenomes.RAST.CDS.3735 or Aeromonas_bestiarum_S9_bc9__testmultiplegenomes.RAST.CDS.1478 or Aeromonas_bestiarum_S9_bc9__testmultiplegenomes.RAST.CDS.1466.
- (S)-Hydroxyoctanoyl-CoA <-> H2O + (2E)-Octenoyl-CoA in the cytosol_0. (S)-Hydroxyoctanoyl-CoA hydro-lyase (EC 4.2.1.17, 4.2.1.74), encoded by (Aeromonas_bestiarum_S9_bc9__testmultiplegenomes.RAST.CDS.4333 or Aeromonas_bestiarum_S9_bc9__testmultiplegenomes.RAST.CDS.3736 or Aeromonas_bestiarum_S9_bc9__testmultiplegenomes.RAST.CDS.1465 or Aeromonas_bestiarum_S9_bc9__testmultiplegenomes.RAST.CDS.1562) or Aeromonas_bestiarum_S9_bc9__testmultiplegenomes.RAST.CDS.1546.
- Acetyl-CoA + Decanoyl-CoA <-> CoA + 3-Oxododecanoyl-CoA in the cytosol_0. Decanoyl-CoA:acetyl-CoA C-acyltransferase (EC 2.3.1.16), encoded by (Aeromonas_bestiarum_S9_bc9__testmultiplegenomes.RAST.CDS.1466 or Aeromonas_bestiarum_S9_bc9__testmultiplegenomes.RAST.CDS.1478 or Aeromonas_bestiarum_S9_bc9__testmultiplegenomes.RAST.CDS.3735) or (Aeromonas_bestiarum_S9_bc9__testmultiplegenomes.RAST.CDS.1478 or Aeromonas_bestiarum_S9_bc9__testmultiplegenomes.RAST.CDS.1466 or Aeromonas_bestiarum_S9_bc9__testmultiplegenomes.RAST.CDS.3735).
- H2O + Palmitoyl-CoA -> CoA + H+ + Palmitate in the cytosol_0. Palmitoyl-CoA hydrolase (EC 3.1.2.2, 3.1.2.22), encoded by Aeromonas_bestiarum_S9_bc9__testmultiplegenomes.RAST.CDS.567.
- (S)-3-Hydroxytetradecanoyl-CoA <-> H2O + (2E)-Tetradecenoyl-CoA in the cytosol_0. (S)-3-Hydroxytetradecanoyl-CoA hydro-lyase (EC 4.2.1.17, 4.2.1.74), encoded by (Aeromonas_bestiarum_S9_bc9__testmultiplegenomes.RAST.CDS.1465 or Aeromonas_bestiarum_S9_bc9__testmultiplegenomes.RAST.CDS.4333 or Aeromonas_bestiarum_S9_bc9__testmultiplegenomes.RAST.CDS.3736 or Aeromonas_bestiarum_S9_bc9__testmultiplegenomes.RAST.CDS.1562) or Aeromonas_bestiarum_S9_bc9__testmultiplegenomes.RAST.CDS.1546.
- Acetyl-CoA + Lauroyl-CoA <-> CoA + 3-Oxotetradecanoyl-CoA in the cytosol_0. Lauroyl-CoA:acetyl-CoA C-acyltransferase (EC 2.3.1.16), encoded by (Aeromonas_bestiarum_S9_bc9__testmultiplegenomes.RAST.CDS.3735 or Aeromonas_bestiarum_S9_bc9__testmultiplegenomes.RAST.CDS.1466 or Aeromonas_bestiarum_S9_bc9__testmultiplegenomes.RAST.CDS.1478) or (Aeromonas_bestiarum_S9_bc9__testmultiplegenomes.RAST.CDS.1478 or Aeromonas_bestiarum_S9_bc9__testmultiplegenomes.RAST.CDS.1466 or Aeromonas_bestiarum_S9_bc9__testmultiplegenomes.RAST.CDS.3735).

Genes: Aeromonas_bestiarum_S9_bc9__testmultiplegenomes.RAST.CDS.1562, Aeromonas_bestiarum_S9_bc9__testmultiplegenomes.RAST.CDS.1465, Aeromonas_bestiarum_S9_bc9__testmultiplegenomes.RAST.CDS.4333, Aeromonas_bestiarum_S9_bc9__testmultiplegenomes.RAST.CDS.3736, Aeromonas_bestiarum_S9_bc9__testmultiplegenomes.RAST.CDS.1546, Aeromonas_bestiarum_S9_bc9__testmultiplegenomes.RAST.CDS.3735, Aeromonas_bestiarum_S9_bc9__testmultiplegenomes.RAST.CDS.1466, Aeromonas_bestiarum_S9_bc9__testmultiplegenomes.RAST.CDS.1478, Aeromonas_bestiarum_S9_bc9__testmultiplegenomes.RAST.CDS.567

Subsystem: Fatty acid elongation